A KEGG organism pathway
Organism: Kaistella sp. 97-N-M2 (Prokaryotes > Bacteria > Bacteroidota > Kaistella)
Projected from a reference pathway through KEGG orthologs, so not all of it need apply to this organism.
Only part of this genome's gene assignments is listed here.

Reactions:
L-Tyrosine <=> 3-(4-Hydroxyphenyl)pyruvate. L-Tyrosine + 2-Oxoglutarate <=> 3-(4-Hydroxyphenyl)pyruvate + L-Glutamate (R00734, EC 2.6.1.1, 2.6.1.9). Catalysed by aspartate aminotransferase: L0B70_03150; histidinol-phosphate aminotransferase: hisC (L0B70_10385).

The pathway described above: Novobiocin biosynthesis - Kaistella sp. 97-N-M2
KEGG pathway kaq00401
Class: Metabolism > Biosynthesis of other secondary metabolites
